Organism: Nitrosococcus halophilus Nc 4, genome GCF_000024725.1 (Gammaproteobacteria); 6 of 12 orthologous groups of one pathway present.

- RlmE, 23S rRNA U2552 (ribose-2'-O)-methylase RlmE/FtsJ (COG0293; EC 2.1.1.166): NHAL_RS17990 (WP_013034576.1, 212 aa)
  uridine(2552) in 23S rRNA + S-adenosyl-L-methionine = 2'-O-methyluridine(2552) in 23S rRNA + S-adenosyl-L-homocysteine + H(+)
- RlmH, 23S rRNA pseudoU1915 N3-methylase RlmH (COG1576; EC 2.1.1.177): NHAL_RS02665 (WP_013031622.1, 157 aa)
  pseudouridine(1915) in 23S rRNA + S-adenosyl-L-methionine = N(3)-methylpseudouridine(1915) in 23S rRNA + S-adenosyl-L-homocysteine + H(+)
- RlmK, 23S rRNA G2069 N7-methylase RlmK or C1962 C5-methylase RlmI (COG1092; EC 2.1.1.264): NHAL_RS15510 (WP_013034094.1, 398 aa)
  guanosine(2069) in 23S rRNA + S-adenosyl-L-methionine = N(2)-methylguanosine(2069) in 23S rRNA + S-adenosyl-L-homocysteine + H(+)
- RlmM, 23S rRNA C2498 (ribose-2'-O)-methylase RlmM (COG2933; EC 2.1.1.186): NHAL_RS14120 (WP_013033828.1, 371 aa)
  cytidine(2498) in 23S rRNA + S-adenosyl-L-methionine = 2'-O-methylcytidine(2498) in 23S rRNA + S-adenosyl-L-homocysteine + H(+)
- RlmN, 23S rRNA A2503 and tRNA A37 adenine C2-methylase RlmN (COG0820; EC 2.1.1.192): NHAL_RS05375 (WP_041354662.1, 371 aa)
  (1) adenosine(2503) in 23S rRNA + 2 reduced [2Fe-2S]-[ferredoxin] + 2 S-adenosyl-L-methionine = 2-methyladenosine(2503) in 23S rRNA + 5'-deoxyadenosine + L-methionine + 2 oxidized [2Fe-2S]-[ferredoxin] + S-adenosyl-L-homocysteine. (2) adenosine(37) in tRNA + 2 reduced [2Fe-2S]-[ferredoxin] + 2 S-adenosyl-L-methionine = 2-methyladenosine(37) in tRNA + 5'-deoxyadenosine + L-methionine + 2 oxidized [2Fe-2S]-[ferredoxin] + S-adenosyl-L-homocysteine
- RluA, 23S rRNA- or tRNA-specific pseudouridine synthase RluA (COG0564; EC 5.4.99.28;EC 5.4.99.29): NHAL_RS02480 (WP_013031589.1, 325 aa), NHAL_RS17875 (WP_013034554.1, 321 aa)
  uridine(32) in tRNA = pseudouridine(32) in tRNA; uridine(746) in 23S rRNA = pseudouridine(746) in 23S rRNA
Not found in this genome: RlmF (COG3129), RlmJ (COG2961), RlmL (COG0116), RlhA (COG0826), MrnC (COG1939), YhaM (COG3481)

Pathway or system: 23S rRNA modification.
